One subsystem of EMBL GEMs Pseudohongiella acticola KCTC 42131, a genome-scale metabolic model of Pseudohongiella acticola KCTC 42131: 8 reactions and 11 genes.
The model file names no subsystems; reactions are grouped by the subsystem or pathway that their identifiers have in BiGG, VMH, KEGG or MetaCyc, so a group may be only a fragment of its pathway.

1. D-serine dehydrogenase
   NADP+ + D-Serine <=> 2-Aminomalonate semialdehyde + H+ + NADPH  (cytosol)
   Genes: WP_070118098.1

2. L-serine dehydrogenase, EC 1.1.1.276
   NADP+ + L-Serine <=> 2-Aminomalonate semialdehyde + H+ + NADPH  (cytosol)
   Genes: WP_070117616.1 or WP_070118098.1

3. Phosphoglycerate dehydrogenase, EC 1.1.1.95
   3-Phospho-D-glycerate + NAD+ => 3-Phosphohydroxypyruvate + H+ + NADH  (cytosol)
   Genes: WP_070117370.1 or WP_070119003.1

4. Phosphoserine transaminase, EC 2.6.1.52
   3-Phosphohydroxypyruvate + L-Glutamate => 2-Oxoglutarate + O-Phospho-L-serine  (cytosol)
   Genes: WP_070119004.1

5. Phosphoserine phosphatase (L-serine), EC 3.1.3.3
   H2O + O-Phospho-L-serine => Phosphate + L-Serine  (cytosol)
   Genes: WP_070116018.1 or WP_070116533.1 or WP_070117490.1

6. Glycine hydroxymethyltransferase, reversible, EC 2.1.2.1
   L-Serine + 5,6,7,8-Tetrahydrofolate <=> Glycine + H2O + 5,10-Methylenetetrahydrofolate  (cytosol)
   Genes: WP_070116293.1

7. L-serine deaminase, EC 4.3.1.19
   L-Serine => Ammonium + Pyruvate  (cytosol)
   Genes: WP_070115539.1

8. L-threonine dehydrogenase, EC 1.1.1.103
   NAD+ + L-Threonine => L-2-Amino-3-oxobutanoate + H+ + NADH  (cytosol)
   Genes: WP_070118825.1

Genes: WP_070118098.1, WP_070116293.1, WP_070117616.1, WP_070117370.1, WP_070119003.1, WP_070119004.1, WP_070116018.1, WP_070116533.1, WP_070117490.1, WP_070115539.1, WP_070118825.1

Subsystem: Glycine and Serine Metabolism